Target: Tspan6
Organism: Mus musculus (translated from human by orthology)
Evidence: text mining, prediction, high-throughput screens or automatic expansion of pathway diagrams; not curated as such by hand
Identifier: Q99L96

Text-mined or predicted regulation:
Transcription factors without a cited paper, each regulates transcription of Tspan6: Ctcf [PAZAR, DoRothEA confidence D]